Aromatic Compounds Degradation, B Ketoadipate pathway in Tistrella mobilis KA081020 065
Subsystem of EMBL GEMs Tistrella mobilis KA081020 065, a genome-scale metabolic model of Tistrella mobilis KA081020 065. It holds 6 reactions and 9 genes.
The model file names no subsystems; reactions are grouped by the subsystem or pathway that their identifiers have in BiGG, VMH, KEGG or MetaCyc, so a group may be only a fragment of its pathway.

1. 4 hydroxybenzoate NADPHoxygen oxidoreductase  3 hydroxylating, EC 1.14.13.33
   4-Hydroxybenzoate + H+ + NADPH + O2 -> H2O + NADP+ + 3,4-Dihydroxybenzoate  (cytosol)
   Genes: WP_014745946.1

2. Protocatechuate 3 4 dioxygenase, EC 1.13.11.3
   O2 + 3,4-Dihydroxybenzoate -> 2 H+ + Cis,cis-Butadiene-1,2,4-tricarboxylate  (cytosol)
   Genes: WP_014745948.1 and WP_014745949.1

3. MUCCY kt, EC 5.5.1.2
   H+ + Cis,cis-Butadiene-1,2,4-tricarboxylate -> 4-Carboxymuconolactone  (cytosol)
   Genes: WP_081598898.1

4. 4CMLCL kt, EC 4.1.1.44
   H+ + 4-Carboxymuconolactone -> CO2 + 5-Oxo-4,5-dihydrofuran-2-acetate  (cytosol)
   Genes: WP_014745950.1

5. 3-oxoadipate enol-lactone hydrolase, EC 3.1.1.24
   H2O + 5-Oxo-4,5-dihydrofuran-2-acetate -> H+ + 3-Oxoadipate  (cytosol)
   Genes: WP_014746385.1 or WP_014752941.1

6. 3-oxoadipate CoA-transferase, EC 2.8.3.6
   Succinyl-CoA + 3-Oxoadipate -> 3-Oxoadipyl-CoA + Succinate  (cytosol)
   Genes: WP_014753078.1 and WP_014753079.1

Genes: WP_014753078.1, WP_014753079.1, WP_014745950.1, WP_014745946.1, WP_081598898.1, WP_014746385.1, WP_014752941.1, WP_014745948.1, WP_014745949.1